Glycerol degradation via glycerol kinase pathway in Paraburkholderia franconis

Class: Polyol metabolism. Proteins placed by automatic annotation (unreviewed entries).

Sub-pathway: sn-glycerol 3-phosphate from glycerol
Step 1 of 1: glycerol kinase (EC 2.7.1.30). Genes: glpK (GCT13_04040, A0A7X1N682)
  glycerol + ATP = sn-glycerol 3-phosphate + ADP + H(+) [RHEA:21644]
